Fatty acid beta-oxidation in Priestia veravalensis

Class: Lipid metabolism. Proteins placed by automatic annotation (unreviewed entries).

Member: 3-hydroxyacyl-CoA dehydrogenase (EC 1.1.1.35). Genes: AS180_12190 (A0A0V8JLR5)
  a (3S)-3-hydroxyacyl-CoA + NAD(+) = a 3-oxoacyl-CoA + NADH + H(+) [RHEA:22432]
